Glycerophospholipid metabolism in Rickettsia argasii T170-B

Class: Membrane lipid metabolism. Proteins placed by automatic annotation (unreviewed entries).

Member: glycerol-3-phosphate dehydrogenase [NAD(P)(+)] (EC 1.1.1.94); glycerol-3-phosphate dehydrogenase (NAD(+)) (EC 1.1.1.8). Genes: gpsA (RAT170B_1224, A0A0F3RD87)
  sn-glycerol 3-phosphate + NAD(+) = dihydroxyacetone phosphate + NADH + H(+) [RHEA:11092]
  sn-glycerol 3-phosphate + NADP(+) = dihydroxyacetone phosphate + NADPH + H(+) [RHEA:11096]
